Organism: Mesorhizobium hungaricum. Proteins placed by automatic annotation (unreviewed entries).

Member: 3-hydroxyacyl-CoA dehydrogenase (EC 1.1.1.35). Genes: QV13_22850 (A0A1C2DCI2), QV13_27565 (A0A1C2DEX6)
  a (3S)-3-hydroxyacyl-CoA + NAD(+) = a 3-oxoacyl-CoA + NADH + H(+) [RHEA:22432]

Pathway: fatty acid beta-oxidation (lipid metabolism) in Mesorhizobium hungaricum.
